oxidized GTP and dGTP detoxification

Organism: Oryza rufipogon
Source: OrufipogonCyc enzyme list, placed on PMN pathways by enzyme name (computationally predicted pathway/genome database)

Identifier: PWY-6502
Synonyms: oxidized GTP and dGTP detoxification I; oxidized guanosine triphosphate and deoxyguanosine triphosphate detoxification I; 8-oxo-7,8-dihydro-guanosine-triphosphate and 8-oxo-7,8-dihydro-deoxyguanosine-triphosphate I
Pathway class: Metabolic Clusters; 8-oxo-GTP and 8-oxo-dGTP Detoxification
Evidence in the reference record: experimental

Summary (from the reference record of this pathway):
General background Maintenance of genomic and transcriptomic integrity is a vital goal of all organisms. Cells are often subjected to reactive oxygen species (ROS), such as hydroxyl radical, that can arise from due to oxidative stress, ionizing radiation, and certain aspects of normal cellular metabolism. These ROS can modify nucletide bases and cause problems during DNA replication and RNA transcription. This damage can occur on free nucleotides or in the context of DNA or RNA macromolecules. Organisms have evolved several strategies for trying to combat the damage that can be caused by oxidative stress, including this pathway that is involved in eliminating a source of potentially mutagenic nucleotides before they can be used for DNA replication or mRNA transcription. Oxidation of the free GTP and dGTP can occur spontaneously in cells when a hydroxyl radical attacks the C8 position of the purine base guanine [PMID 16863995]. If the 8-oxo-7,8-dihydro-2'-dGTP is incorporated into DNA, it can mispair with a C or an A and lead to G:C ->T:A or A:T -> C:G transversions respectively, although the A:T to C:G transversion seems to be more common in vivo ([PMID 1309939]). Similarly, an 8-oxo-7,8-dihydro-2'-GTP can be incorrectly incorporated opposite an adenosine residue during RNA transcription [PMID 17804481]. To prevent these errors, a Nudix hydrolase acts to remove a pyrophophate group from the oxidized nucelotides, thus, rendering them incompetent for incorporation into DNA or RNA. It is important to note that there is evidence from humans that 8-oxo-7,8-dihydro-2'-dGMP cannot be re-phosphorylated by the guanylate kinase enzyme [PMID 7819228]. Oxidized (d)GTP appears to be a potentially major source of genetic lesions. Both mutant E.coli and eukaryotes show marked increases in DNA and RNA errors when this pathway is blocked. And the errors caused by the failure of this pathway may be linked to cancer and other DNA-damage related diseases [PMID 1309939, 17804481]. About this pathway The ROS-induced steps shown in this pathway occur spontaneously. The subsequent de-toxification of the damaged free nucleotides is carried out by the members of the Nudix family of hydrolases. MutT from E.coli was the first characterized protein shown to have this protective pyrophosphatase activity [PMID 9311918]. Homologs of this protein have been functionally characterized in species as distantly related as humans [PMID 1332067], the yeast S. cerevisiae [PMID 15475388], and Arabidopsis plants [PMID 15878881, 17804481] suggesting that this is a widely conserved pathway for preventing genomic and transcriptomic errors in the presence of ROS. In humans, 8-oxo-dGMP is further degraded to 8-oxo-deoxyguanosine which can exit through the cell membrane, and end up in the urine where it is used as a diagnostic measurement of oxidative stress [PMID 7819228]. It is unclear what downstream steps are used to remove or recycle 8-oxo-GMP or 8-oxo-dGMP in other organisms.

Reactions in order:
1. GTP + 2 hydroxyl radical => 8-oxo-GTP + H2O (RXN-11409; spontaneous)
2. 8-oxo-GTP + H2O => H+ + 8-oxo-GMP + diphosphate (EC 3.6.1.55; RXN-11397)
   no enzyme is linked to this step in the database
3. dGTP + 2 hydroxyl radical => 8-oxo-dGTP + H2O (RXN-11410; spontaneous)
4. 8-oxo-dGTP + H2O => H+ + 8-oxo-dGMP + diphosphate (EC 3.6.1.55; RXN-11396)
   enzyme: 8-oxo-dGTP diphosphatase, encoded by ORUFI04G31980

Genes (1): ORUFI04G31980
